Organism: Genlisea aurea. Proteins placed by automatic annotation (unreviewed entries).

Sub-pathway: XMP from IMP
Step 1 of 1: IMP dehydrogenase (EC 1.1.1.205). Genes: M569_00794 (S8D964)
  IMP + NAD(+) + H2O = XMP + NADH + H(+) [RHEA:11708]

Pathway: XMP biosynthesis via de novo pathway (purine metabolism) in Genlisea aurea.
